Lipid IV(A) biosynthesis in Epilithonimonas lactis

Class: Glycolipid biosynthesis. Proteins placed by automatic annotation (unreviewed entries).

Sub-pathway: lipid IV(A) from (3R)-3-hydroxytetradecanoyl-[acyl-carrier-protein] and UDP-N-acetyl-alpha-D-glucosamine
Step 2 of 6: UDP-3-O-acyl-N-acetylglucosamine deacetylase (EC 3.5.1.108); 3-hydroxyacyl-[acyl-carrier-protein] dehydratase (EC 4.2.1.59). Genes: lpxC (IO89_07990, A0A085BHG5)
  a UDP-3-O-[(3R)-3-hydroxyacyl]-N-acetyl-alpha-D-glucosamine + H2O = a UDP-3-O-[(3R)-3-hydroxyacyl]-alpha-D-glucosamine + acetate [RHEA:67816]
  a (3R)-hydroxyacyl-[ACP] = a (2E)-enoyl-[ACP] + H2O [RHEA:13097]
Step 6 of 6: tetraacyldisaccharide 4'-kinase (EC 2.7.1.130). Genes: lpxK (IO89_00895, A0A085BL43)
  a lipid A disaccharide + ATP = a lipid IVA + ADP + H(+) [RHEA:67840]
